Organism: Spirosoma fluviale. Proteins placed by automatic annotation (unreviewed entries).

Sub-pathway: D-glycero-alpha-D-manno-heptose 7-phosphate and D-glycero-beta-D-manno-heptose 7-phosphate from sedoheptulose 7-phosphate
Step 1 of 1: D-sedoheptulose-7-phosphate isomerase (EC 5.3.1.28). Genes: gmhA (SAMN06269250_5278, A0A286GLF4)
  2 D-sedoheptulose 7-phosphate = D-glycero-alpha-D-manno-heptose 7-phosphate + D-glycero-beta-D-manno-heptose 7-phosphate [RHEA:27489]

Pathway: D-glycero-D-manno-heptose 7-phosphate biosynthesis (carbohydrate biosynthesis) in Spirosoma fluviale.
